Sulfur metabolism in Propionibacterium avidum ATCC 25577
Subsystem of AGORA2 Propionibacterium avidum ATCC 25577, a genome-scale metabolic model of Propionibacterium avidum ATCC 25577, version 2.01. It holds 6 reactions and 9 genes.
Reactions are grouped by the subsystem they have in other AGORA2 strains.

1. S-Alkyl-L-cysteine S-oxide alkyl-sulfenate-lyase (ACOASL)
   S-Alkyl-L-cysteine S-oxide ⇌ 2-aminoacrylic acid + Alkyl sulfenate  (cytoplasm)
   Genes: WP_036979822.1

2. thiol-containing-reductant:hydroperoxide oxidoreductase (H2O2OR)
   2 Aryl thiol + Hydroperoxide ⇌ H2O + alcohol + Oxidized thiol-containing reductant (R-S-S-R)  (cytoplasm)
   Genes: WP_004809989.1 or WP_004808823.1 or WP_036979967.1

3. 2-mercaptoethanesulfonate,acetoacetate:NADP+ oxidoreductase (MESAAOR)
   Acetoacetate + Coenzyme M + NADP+ ⇌ CO2 + NADPH + 2-(2-Oxopropylthio)ethanesulfonate  (cytoplasm)
   Genes: WP_004809981.1

4. S-Methyl-3-phospho-1-thio-D-glycerate phosphohydrolase (MPTGPH)
   H2O + S-Methyl-3-phospho-1-thio-D-glycerate ⇌ H+ + S-Methyl-1-thio-D-glycerate + phosphate  (cytoplasm)
   Genes: HMPREF9153_RS04945

5. Thioredoxin reductase (EC 1.8.1.9) (TRDRr)
   H+ + NADPH + Oxidized thioredoxin ⇌ NADP+ + Reduced thioredoxin  (cytoplasm)
   Genes: HMPREF9153_RS04885
   MetaNetX MNXR84310

6. Thiosulfate thiol sulfurtransferase (TSULST)
   2 Reduced glutathione + thiosulfate(2-) ⇌ Oxidized glutathione + Hydrogen sulfide + Sulfite  (cytoplasm)
   Genes: HMPREF9153_RS08875 or WP_004808737.1
   MetaNetX MNXR84885